Organism: Runella defluvii. Proteins placed by automatic annotation (unreviewed entries).

Member: glycerol-3-phosphate dehydrogenase [NAD(P)(+)] (EC 1.1.1.94); glycerol-3-phosphate dehydrogenase (NAD(+)) (EC 1.1.1.8). Genes: gpsA (FHS57_000797, A0A7W5ZHQ0)
  sn-glycerol 3-phosphate + NAD(+) = dihydroxyacetone phosphate + NADH + H(+) [RHEA:11092]
  sn-glycerol 3-phosphate + NADP(+) = dihydroxyacetone phosphate + NADPH + H(+) [RHEA:11096]

Pathway: glycerophospholipid metabolism (membrane lipid metabolism) in Runella defluvii.
